A KEGG organism pathway
Organism: Populus alba (white poplar) (Eukaryotes > Plants > Eudicots > Willow family)
The steps and any description are KEGG's general ones. This genome's genes are matched to them by orthology.

Reactions
(6E)-8-Hydroxygeraniol => (6E)-8-Oxogeranial. (6E)-8-Hydroxygeraniol + 2 NADP+ <=> (6E)-8-Oxogeranial + 2 NADPH + 2 H+ (R08499, EC 1.1.1.324). Catalysed by 8-hydroxygeraniol dehydrogenase: 118027679, 118027681, 118027682, 118043831, 118047063, 118049851, 118062493.
(-)-Menthone => (+)-Neomenthol. (+)-Neomenthol + NADP+ <=> (-)-Menthone + NADPH + H+ (R02548, EC 1.1.1.208). Catalysed by (+)-neomenthol dehydrogenase: 118032394, 118041691, 118041692, 118050092, 118050093, 118057735, 118057736, 118057737, 118057741.

Name of this pathway: Monoterpenoid biosynthesis - Populus alba (white poplar)
KEGG pathway palz00902
Class: Metabolism > Metabolism of terpenoids and polyketides

Monoterpenoids (C10 terpenoids) are a group of terpenoids consisting of two isoprene units. They are derived from geranyl diphosphate (GPP). Most monoterpenoids are volatile oils with highly distinctive aromas and flavors, such as essential oils, turpentine, and oleoresins of coniferous plants. This map shows some examples. The monoterpene ketone l-menthone is specifically converted to l-menthol and d-neomenthol in mature peppermint leaves. The iridoids constitute a family of highly oxygenated monoterpenes, mixtures of which are present in many medicinal plants, such as valerian. They are derived from geraniol or nerol via oxidation of a terminal methyl group. The cyclopentane ring of loganin can itself be cleaved in a further P450-dependent step, leading to secologanin, which provides the carbon skeleton for many powerfully bioactive secondary metabolites of indole alkaloids.
